Phosphatidylethanolamine biosynthesis in Operophtera brumata

Class: Phospholipid metabolism. Proteins placed by automatic annotation (unreviewed entries).

Other members. Genes: OBRU01_20951 (A0A0L7KUA0), OBRU01_14138 (A0A0L7L7K7)
